MapMan bin: External stimuli response > pathogen > defense mechanisms > systemic acquired resistance (SAR) > disease resistance mediator (MLO2/6/12)
Species: Spirodela polyrhiza
Database: MapMan bin assignment (MapMan store resource 545)
Identifier: 26.9.3.1.4
Parent bin: External stimuli response > pathogen > defense mechanisms > systemic acquired resistance (SAR)

Genes assigned to this bin (2):
- spipo1g0035100
- spipo4g0011500
